One subsystem of ecYeastGEM (ecModels, model), a genome-scale metabolic model of Saccharomyces cerevisiae S288C: 7 reactions and 3 genes.

1. 2-aceto-2-hydroxybutanoate synthase (arm)
   2-oxobutanoate + H+ + pyruvate -> pmet_r_0016  (mitochondrion)
   Genes: (ILV6 [YCL009C] and ILV2 [YMR108W]) or ILV2 [YMR108W]

2. 2-aceto-2-hydroxybutanoate synthase (No1)
   pmet_r_0016 [mitochondrion] + 1.7253e-05 prot_P07342 [cytoplasm] + 1.7253e-05 prot_P25605 [cytoplasm] -> (S)-2-acetyl-2-hydroxybutanoate [mitochondrion] + CO2 [mitochondrion]
   Genes: ILV6 [YCL009C] and ILV2 [YMR108W]

3. 2-aceto-2-hydroxybutanoate synthase (No2)
   pmet_r_0016 [mitochondrion] + 1.7253e-05 prot_P07342 [cytoplasm] -> (S)-2-acetyl-2-hydroxybutanoate [mitochondrion] + CO2 [mitochondrion]
   Genes: ILV2 [YMR108W]

4. 3-isopropylmalate dehydrogenase (No1)
   (2R,3S)-3-isopropylmalate + NAD + 3.0694e-05 prot_P04173 -> (2S)-2-isopropyl-3-oxosuccinate + H+ + NADH  (cytoplasm)
   Genes: LEU2 [YCL018W]

5. acetolactate synthase (arm)
   H+ + 2 pyruvate -> pmet_r_0097  (mitochondrion)
   Genes: (ILV6 [YCL009C] and ILV2 [YMR108W]) or ILV2 [YMR108W]

6. acetolactate synthase (No1)
   3.4507e-05 prot_P07342 [cytoplasm] + 3.4507e-05 prot_P25605 [cytoplasm] + pmet_r_0097 [mitochondrion] -> 2-acetyllactic acid [mitochondrion] + CO2 [mitochondrion]
   Genes: ILV6 [YCL009C] and ILV2 [YMR108W]

7. acetolactate synthase (No2)
   3.4507e-05 prot_P07342 [cytoplasm] + pmet_r_0097 [mitochondrion] -> 2-acetyllactic acid [mitochondrion] + CO2 [mitochondrion]
   Genes: ILV2 [YMR108W]

Subsystem: C5-Branched dibasic acid metabolism